# RNA biosynthesis > RNA polymerase II-dependent transcription > transcription co-activation > MEDIATOR complex > regulatory kinase module

Organism: Helianthus annuus
Source: MapMan bin assignment (PLAZA 5.0)

RNA biosynthesis > RNA polymerase II-dependent transcription > transcription co-activation > MEDIATOR complex > regulatory kinase module > component MED12 (2):
- HanXRQChr03g0093461
- HanXRQChr13g0426551

RNA biosynthesis > RNA polymerase II-dependent transcription > transcription co-activation > MEDIATOR complex > regulatory kinase module > component MED13 (1):
HanXRQChr13g0405791

RNA biosynthesis > RNA polymerase II-dependent transcription > transcription co-activation > MEDIATOR complex > regulatory kinase module > component CDK8 (1):
- HanXRQChr15g0468931

RNA biosynthesis > RNA polymerase II-dependent transcription > transcription co-activation > MEDIATOR complex > regulatory kinase module > component CycC (2):
HanXRQChr01g0015361 HanXRQChr04g0108291

Identifier: 15.3.4.4.4
Parent bin: RNA biosynthesis > RNA polymerase II-dependent transcription > transcription co-activation > MEDIATOR complex
Child terms with annotated genes: RNA biosynthesis > RNA polymerase II-dependent transcription > transcription co-activation > MEDIATOR complex > regulatory kinase module > component MED12 (2); RNA biosynthesis > RNA polymerase II-dependent transcription > transcription co-activation > MEDIATOR complex > regulatory kinase module > component MED13 (1); RNA biosynthesis > RNA polymerase II-dependent transcription > transcription co-activation > MEDIATOR complex > regulatory kinase module > component CDK8 (1); RNA biosynthesis > RNA polymerase II-dependent transcription > transcription co-activation > MEDIATOR complex > regulatory kinase module > component CycC (2)
